Organism: Leptobacterium flavescens. Proteins placed by automatic annotation (unreviewed entries).

Sub-pathway: protoheme from protoporphyrin-IX
Step 1 of 1: protoporphyrin ferrochelatase (EC 4.98.1.1); coproporphyrin ferrochelatase (EC 4.99.1.9). Genes: hemH (GWK08_06725, A0A6P0URW8)
  heme b + 2 H(+) = protoporphyrin IX + Fe(2+) [RHEA:22584]
  Fe-coproporphyrin III + 2 H(+) = coproporphyrin III + Fe(2+) [RHEA:49572]

Pathway: protoheme biosynthesis (porphyrin-containing compound metabolism) in Leptobacterium flavescens.
